A KEGG organism pathway
Organism: Breznakiella homolactica (Prokaryotes > Bacteria > Spirochaetota > Breznakiella)
Derived from the reference map by orthology, which does not show that the pathway is active here.

## Reactions
GTP => Formamidopyrimidine nucleoside triphosphate. GTP + H2O <=> Formamidopyrimidine nucleoside triphosphate (R00428, EC 3.5.4.16). Catalysed by GTP cyclohydrolase IB: folE2 (JFL75_11335).
Formamidopyrimidine nucleoside triphosphate => 2,5-Diaminopyrimidine nucleoside triphosphate. Formamidopyrimidine nucleoside triphosphate + H2O <=> 2,5-Diaminopyrimidine nucleoside triphosphate + Formate (R05046, EC 3.5.4.16). Catalysed by GTP cyclohydrolase IB: folE2.
2,5-Diaminopyrimidine nucleoside triphosphate <=> 2,5-Diamino-6-(5'-triphosphoryl-3',4'-trihydroxy-2'-oxopentyl)-amino-4-oxopyrimidine (R05048, EC 3.5.4.16). Catalysed by GTP cyclohydrolase IB: folE2.
2,5-Diamino-6-(5'-triphosphoryl-3',4'-trihydroxy-2'-oxopentyl)-amino-4-oxopyrimidine => 7,8-Dihydroneopterin 3'-triphosphate. 7,8-Dihydroneopterin 3'-triphosphate + H2O <=> 2,5-Diamino-6-(5'-triphosphoryl-3',4'-trihydroxy-2'-oxopentyl)-amino-4-oxopyrimidine (R04639, EC 3.5.4.16). Catalysed by GTP cyclohydrolase IB: folE2.
6-(Hydroxymethyl)-7,8-dihydropterin => 6-Hydroxymethyl-7,8-dihydropterin diphosphate. ATP + 6-(Hydroxymethyl)-7,8-dihydropterin <=> AMP + 6-Hydroxymethyl-7,8-dihydropterin diphosphate (R03503, EC 2.7.6.3). Catalysed by 2-amino-4-hydroxy-6-hydroxymethyldihydropteridine diphosphokinase: folK (JFL75_14665).
6-(Hydroxymethyl)-7,8-dihydropterin => Dihydropteroate. 6-(Hydroxymethyl)-7,8-dihydropterin + 4-Aminobenzoate <=> Dihydropteroate + H2O (R03066, EC 2.5.1.15). Catalysed by dihydropteroate synthase: folP (JFL75_10900).
6-Hydroxymethyl-7,8-dihydropterin diphosphate => Dihydropteroate. 6-Hydroxymethyl-7,8-dihydropterin diphosphate + 4-Aminobenzoate <=> Diphosphate + Dihydropteroate (R03067, EC 2.5.1.15). Catalysed by dihydropteroate synthase: folP.
Dihydropteroate => Dihydrofolate. ATP + Dihydropteroate + L-Glutamate <=> ADP + Orthophosphate + Dihydrofolate (R02237, EC 6.3.2.12, 6.3.2.17). Catalysed by dihydrofolate synthase / folylpolyglutamate synthase: JFL75_13960.
7,8-Dihydroneopterin 3'-triphosphate => 6-Carboxy-5,6,7,8-tetrahydropterin. 7,8-Dihydroneopterin 3'-triphosphate + H2O <=> 6-Carboxy-5,6,7,8-tetrahydropterin + Acetaldehyde + Triphosphate (R09959, EC 4.1.2.50). Catalysed by 6-pyruvoyltetrahydropterin/6-carboxytetrahydropterin synthase: queD (JFL75_08290).
7,8-Dihydroneopterin 3'-triphosphate => 6-Pyruvoyltetrahydropterin. 7,8-Dihydroneopterin 3'-triphosphate <=> 6-Pyruvoyltetrahydropterin + Triphosphate (R04286, EC 4.2.3.12). Catalysed by 6-pyruvoyltetrahydropterin/6-carboxytetrahydropterin synthase: queD.
Tetrahydrofolate <=> THF-L-glutamate. ATP + Tetrahydrofolate + L-Glutamate <=> ADP + Orthophosphate + THF-L-glutamate (R00942, EC 6.3.2.17). Catalysed by dihydrofolate synthase / folylpolyglutamate synthase: JFL75_13960.
THF-polyglutamate <=> THF-polyglutamate. ATP + THF-polyglutamate(n) + L-Glutamate <=> ADP + Orthophosphate + THF-polyglutamate(n+1) (R04241, EC 6.3.2.17). Catalysed by dihydrofolate synthase / folylpolyglutamate synthase: JFL75_13960.

Name of this pathway: Folate biosynthesis - Breznakiella homolactica
KEGG pathway bhc00790
Class: Metabolism > Metabolism of cofactors and vitamins
